Pathway: Sphingolipid metabolism - Sphingobium indicum UT26S
KEGG pathway sjp00600
Organism: Sphingobium indicum UT26S (Prokaryotes > Bacteria > Alphaproteobacteria > Sphingobium)
Genes are placed on KEGG's reference pathway by orthology. The organism may not use every step.
Class: Metabolism > Lipid metabolism

Reactions:
  Digalactosylceramide => Galactosylceramide. Digalactosylceramide + H2O <=> Galactosylceramide + D-Galactose (R04019, EC 3.2.1.22). Catalysed by alpha-galactosidase: galA (SJA_C2-02330).
  alpha-D-Galactosyl-(1->4)-beta-D-galactosyl-(1->4)-beta-D-glucosyl-(1<->1)-ceramide => Lactosylceramide. alpha-D-Galactosyl-(1->4)-beta-D-galactosyl-(1->4)-beta-D-glucosyl-(1<->1)-ceramide + H2O <=> D-Galactose + Lactosylceramide (R03618, EC 3.2.1.22). Catalysed by alpha-galactosidase: galA.

Other genes on the map:
  SJA_C1-01330: putative arylsulfatase
